Pathway: Biosynthesis of unsaturated fatty acids - Acinetobacter shaoyimingii
KEGG pathway asha01040
Organism: Acinetobacter shaoyimingii (Prokaryotes > Bacteria > other Gammaproteobacteria > Acinetobacter)
Derived from the reference map by orthology, which does not show that the pathway is active here.
Class: Metabolism > Lipid metabolism

[Reactions]
  Palmitoyl-CoA => Hexadecanoic acid. Palmitoyl-CoA + H2O <=> CoA + Hexadecanoic acid (R01274, EC 3.1.2.2, 3.1.2.20, 3.1.2.-). Catalysed by acyl-CoA thioesterase I: G8E00_04495; acyl-CoA thioesterase II: G8E00_02045; acyl-CoA thioesterase: G8E00_13705.
  Stearoyl-CoA => Oleoyl-CoA. Stearoyl-CoA + 2 Ferrocytochrome b5 + Oxygen + 2 H+ <=> Oleoyl-CoA + 2 Ferricytochrome b5 + 2 H2O (R02222, EC 1.14.19.1). Catalysed by stearoyl-CoA desaturase (Delta-9 desaturase): G8E00_13195.
  Links Stearoyl-CoA and Oleoyl-CoA. Stearoyl-CoA + NADPH + H+ + Oxygen <=> Oleoyl-CoA + NADP+ + 2 H2O (R12048, EC 1.14.19.-). Catalysed by NADPH-dependent stearoyl-CoA 9-desaturase: G8E00_00425, G8E00_05965; stearoyl-CoA 9-desaturase NADPH oxidoreductase: G8E00_00420, G8E00_05960.
  Palmitoyl-CoA => Palmitoleoyl-CoA. Palmitoyl-CoA + 2 Ferrocytochrome b5 + Oxygen + 2 H+ <=> Palmitoleoyl-CoA + 2 Ferricytochrome b5 + 2 H2O (R12173, EC 1.14.19.1). Catalysed by stearoyl-CoA desaturase (Delta-9 desaturase): G8E00_13195.
